Propanoate degradation in Motilimonas pumila

Class: Organic acid metabolism. Proteins placed by automatic annotation (unreviewed entries).

Member: aconitate hydratase (EC 4.2.1.3); 2-methylisocitrate dehydratase (EC 4.2.1.99). Genes: acnB (D1Z90_05305, A0A418YI60)
  citrate = D-threo-isocitrate [RHEA:10336]
  (2S,3R)-3-hydroxybutane-1,2,3-tricarboxylate = 2-methyl-cis-aconitate + H2O [RHEA:17941]
